DNA damage response > homologous recombination repair (HR) > Smc5-Smc6 complex > NSE2-SMC5-SMC6 subcomplex > SUMO-ligase component HYP2/NSE2
Vaccinium macrocarpon, MapMan bin assignment (PLAZA 5.0)

Identifier: 14.3.6.1.3
Parent bin: DNA damage response > homologous recombination repair (HR) > Smc5-Smc6 complex > NSE2-SMC5-SMC6 subcomplex

Genes assigned to this bin (1):
- vmacro11896
